One subsystem of EMBL GEMs Streptomyces pathocidini NRRL B 24287, a genome-scale metabolic model of Streptomyces pathocidini NRRL B 24287: 92 reactions and 103 genes.
The model file names no subsystems; reactions are grouped by the subsystem or pathway that their identifiers have in BiGG, VMH, KEGG or MetaCyc, so a group may be only a fragment of its pathway.

1. S-Propane-1,2-diol facilitated transport
   (S)-Propane-1,2-diol [extracellular space] ⇌ (S)-Propane-1,2-diol [cytosol]
   Genes: WP_055471089.1

2. 2hh24dd hydratase
   H2O + 2-Hydroxyhepta-2-4-dienedioate → 2,4-Dihydroxyhept-2-enedioate  (cytosol)
   Genes: WP_055471587.1

3. 2,4-dihydroxyhept-2-ene-1,7-dioic acid aldolase, EC 4.1.2.52
   2,4-Dihydroxyhept-2-enedioate → Pyruvate + Succinic semialdehyde  (cytosol)

4. Methylisocitrate lyase, EC 4.1.3.30
   Methylisocitrate ⇌ Pyruvate + Succinate  (cytosol)
   Genes: WP_055473519.1

5. 3-hydroxycinnamate hydroxylase, EC 1.14.13.127
   3-hydroxycinnamic acid + H+ + NADH + O2 → 2,3-dihydroxicinnamic acid + H2O + NAD+  (cytosol)
   Genes: WP_079101256.1

6. 2,3-dihydroxycinnamate 1,2-dioxygenase, EC 1.13.11.16
   2,3-dihydroxicinnamic acid + O2 → H+ + 2-hydroxy-6-ketononatrienedioate  (cytosol)

7. 2-hydroxy-6-ketononotrienedioate hydrolase, EC 3.7.1.14
   H2O + 2-hydroxy-6-ketononatrienedioate → Fumarate + H+ + 2-Oxopent-4-enoate  (cytosol)
   Genes: WP_055473853.1

8. 2-oxopent-4-enoate hydratase, EC 4.2.1.80
   H2O + 2-Oxopent-4-enoate → 4-Hydroxy-2-oxopentanoate  (cytosol)
   Genes: WP_055473377.1

9. 4-hydroxy-2-oxopentanoate aldolase, EC 4.1.3.39
   4-Hydroxy-2-oxopentanoate → Acetaldehyde + Pyruvate  (cytosol)

10. Aldehyde dehydrogenase (acetaldehyde, NAD), EC 1.2.1.5
   Acetaldehyde + H2O + NAD+ → Acetate + 2 H+ + NADH  (cytosol)
   Genes: WP_055472328.1 or WP_055472440.1 or WP_055473729.1 or (WP_055472328.1 and WP_055472776.1)

11. 3-(3-hydroxy-phenyl)propionate hydroxylase, EC 1.14.13.127
   3-(3-hydroxy-phenyl)propionate + H+ + NADH + O2 → 3-(2,3-Dihydroxyphenyl)propanoate + H2O + NAD+  (cytosol)
   Genes: WP_079101256.1

12. 2,3-dihydroxypheylpropionate 1,2-dioxygenase, EC 1.13.11.16
   3-(2,3-Dihydroxyphenyl)propanoate + O2 → H+ + 2-Hydroxy-6-oxonona-2,4-diene-1,9-dioate  (cytosol)

13. 2-hydroxy-6-ketonona-2,4-dienedioic acid hydrolase, EC 3.7.1.14
   H2O + 2-Hydroxy-6-oxonona-2,4-diene-1,9-dioate → H+ + 2-Oxopent-4-enoate + Succinate  (cytosol)
   Genes: WP_055473853.1

14. Arbutin 6-phosphate glucohydrolase, EC 3.2.1.86
   Arbutin 6-phosphate + H2O → D-Glucose 6-phosphate + Hydroquinone  (cytosol)
   Genes: WP_055473662.1

15. Phosphoglucomutase, EC 5.4.2.5
   D-Glucose 1-phosphate ⇌ D-Glucose 6-phosphate  (cytosol)
   Genes: WP_055471660.1 or WP_055473060.1

16. Alpha,alpha-trehalose-phosphate synthase (UDP-forming), EC 2.4.1.15
   D-Glucose 6-phosphate + UDPglucose → H+ + Alpha,alpha'-Trehalose 6-phosphate + UDP  (cytosol)
   Genes: WP_055472117.1

17. Trehalose-phosphatase, EC 3.1.3.12
   H2O + Alpha,alpha'-Trehalose 6-phosphate → Phosphate + Trehalose  (cytosol)
   Genes: WP_079101422.1 or (WP_055472321.1 and WP_079101422.1)

18. Maltose trehalose isomerase, EC 5.4.99.16
   Trehalose ⇌ Maltose  (cytosol)
   Genes: WP_055471650.1 or WP_079101000.1

19. N-acetylmuramate 6-phosphate hydrolase, EC 4.2.1.126
   N-acetylmuramate 6-phosphate + H2O → N-Acetyl-D-glucosamine 6-phosphate + D-Lactate  (cytosol)
   Genes: WP_055473726.1

20. N-acetylglucosamine-6-phosphate deacetylase, EC 3.5.1.25
   N-Acetyl-D-glucosamine 6-phosphate + H2O → Acetate + D-Glucosamine 6-phosphate  (cytosol)
   Genes: WP_055472834.1

21. Glucosamine-6-phosphate deaminase, EC 3.5.99.6
   D-Glucosamine 6-phosphate + H2O → D-Fructose 6-phosphate + Ammonium  (cytosol)
   Genes: WP_055471200.1

22. Mannose-6-phosphate isomerase, EC 5.3.1.8
   D-Mannose 6-phosphate ⇌ D-Fructose 6-phosphate  (cytosol)
   Genes: WP_055470257.1

23. N-acetylmannosamine 6-phosphate epimerase, EC 5.1.3.9
   N-Acetyl-D-mannosamine 6-phosphate ⇌ N-Acetyl-D-glucosamine 6-phosphate  (cytosol)

24. N-Acetylneuraminate lyase, EC 4.1.3.3
   N-Acetylneuraminate → N-Acetyl-D-mannosamine + Pyruvate  (cytosol)

25. N-acetyl-D-mannosamine kinase, EC 2.7.1.60
   N-Acetyl-D-mannosamine + ATP → N-Acetyl-D-mannosamine 6-phosphate + ADP + H+  (cytosol)

26. Alcohol dehydrogenase (glycerol), EC 1.1.1.72
   D-Glyceraldehyde + H+ + NADH ⇌ Glycerol + NAD+  (cytosol)
   Genes: WP_055472880.1

27. Glycerol kinase, EC 2.7.1.30
   ATP + Glycerol → ADP + Glycerol 3-phosphate + H+  (cytosol)
   Genes: WP_055470391.1 or WP_055471128.1

28. Aldehyde dehydrogenase (phenylacetaldehyde, NAD), EC 1.2.1.5
   H2O + NAD+ + Phenylacetaldehyde ⇌ 2 H+ + NADH + Phenylacetic acid  (cytosol)
   Genes: WP_079101255.1

29. Aldehyde dehydrogenase (butanal, NAD)
   Butanal + H2O + NAD+ → Butyrate (n-C4:0) + 2 H+ + NADH  (cytosol)
   Genes: WP_055472440.1 or WP_055473729.1

30. Allantoate amidohydrolase, EC 3.5.3.9
   Allantoate + 2 H+ + 2 H2O → CO2 + 2 Ammonium + (-)-Ureidoglycolate  (cytosol)
   Genes: WP_079101118.1

31. Arginine deiminase, EC 3.5.3.6
   L-Arginine + H2O → L-Citrulline + Ammonium  (cytosol)
   Genes: WP_055471886.1 or WP_055473882.1

32. 6-phospho-beta-glucosidase
   H2O + 6pgg c → D-Glucose 6-phosphate + D-Glucose  (cytosol)
   Genes: WP_055473662.1

33. Xylose isomerase, EC 5.3.1.5
   D-Glucose ⇌ D-Fructose  (cytosol)
   Genes: WP_055472191.1

34. 3,5-cyclic-nucleotide phosphodiesterase
   H2O + Cyclic diguanosine monophosphate → H+ + 5-Phosphoguanylyl(3->5)guanosine  (cytosol)
   Genes: WP_055470593.1 or WP_055470667.1 or WP_055472917.1 or WP_055473130.1 or WP_055473690.1 or WP_055474303.1

35. Cytidine hydrolase, EC 3.2.2.8
   Cytidine + H2O → Cytosine + D-Ribose  (cytosol)
   Genes: WP_055471243.1

36. Ribokinase, EC 2.7.1.15
   ATP + D-Ribose → ADP + H+ + Alpha-D-Ribose 5-phosphate  (cytosol)
   Genes: WP_055472222.1

37. 2-dehydro-3-deoxygluconokinase, EC 2.7.1.45
   2-Dehydro-3-deoxy-D-gluconate + ATP → 2-Dehydro-3-deoxy-D-gluconate 6-phosphate + ADP + H+  (cytosol)
   Genes: WP_079101464.1

38. Deoxyribokinase, EC 2.7.1.15
   ATP + Deoxyribose → 2-Deoxy-D-ribose 5-phosphate + ADP + H+  (cytosol)
   Genes: WP_055472222.1

39. Deoxyribose-phosphate aldolase, EC 4.1.2.4
   2-Deoxy-D-ribose 5-phosphate → Acetaldehyde + Glyceraldehyde 3-phosphate  (cytosol)
   Genes: WP_079101617.1

40. D(-)-tartrate dehydratase, EC 4.2.1.81
   D-tartrate → H2O + Oxaloacetate  (cytosol)
   Genes: WP_055471773.1 or WP_055472105.1

41. 2-methylcitrate synthase, EC 2.3.3.5
   H2O + Oxaloacetate + Propanoyl-CoA → 2-Methylcitrate + CoA + H+  (cytosol)

42. 2-methylcitrate dehydratase, EC 4.2.1.79
   2-Methylcitrate → Cis-2-Methylaconitate + H2O  (cytosol)

43. 2-methylisocitrate dehydratase, EC 4.2.1.99
   Cis-2-Methylaconitate + H2O ⇌ Methylisocitrate  (cytosol)
   Genes: WP_079101569.1

44. Formyl-CoA Transferase, EC 2.8.3.16
   Formyl-CoA + Oxalate ⇌ Formate + Oxalyl-CoA  (cytosol)
   Genes: WP_079101259.1

45. Fructose-1-phosphate kinase, EC 2.7.1.56
   ATP + D-Fructose 1-phosphate → ADP + D-Fructose 1,6-bisphosphate + H+  (cytosol)
   Genes: WP_055473407.1

46. A-galactosidase (melibiose), EC 3.2.1.22
   H2O + Melibiose → D-Galactose + D-Glucose  (cytosol)
   Genes: WP_055471464.1 or WP_055471554.1

47. Galactokinase, EC 2.7.1.6
   ATP + D-Galactose ⇌ ADP + Alpha-D-Galactose 1-phosphate + H+  (cytosol)
   Genes: WP_055470741.1

48. UDPglucose--hexose-1-phosphate uridylyltransferase, EC 2.7.7.12
   Alpha-D-Galactose 1-phosphate + UDPglucose ⇌ D-Glucose 1-phosphate + UDPgalactose  (cytosol)

49. UDPglucose 4-epimerase, EC 5.1.3.2
   UDPglucose ⇌ UDPgalactose  (cytosol)
   Genes: WP_055470271.1 or WP_055470740.1 or WP_055471164.1 or WP_055471619.1 or WP_055471663.1 or WP_055471906.1 or WP_055472967.1 or WP_079101622.1 or WP_079101679.1

50. Glucarate dehydratase, EC 4.2.1.40
   D-Glucarate → 5-Dehydro-4-deoxy-D-glucarate + H2O  (cytosol)
   Genes: WP_055471645.1

51. 5-dehydro-4-deoxyglucarate aldolase, EC 4.1.2.20
   5-Dehydro-4-deoxy-D-glucarate → 2-Hydroxy-3-oxopropanoate + Pyruvate  (cytosol)
   Genes: WP_055471466.1

52. Hydroxypyruvate isomerase, EC 5.3.1.22
   Hydroxypyruvate ⇌ 2-Hydroxy-3-oxopropanoate  (cytosol)
   Genes: WP_055470723.1

53. Tartronate semialdehyde reductase, EC 1.1.1.60
   2-Hydroxy-3-oxopropanoate + H+ + NADH ⇌ (R)-Glycerate + NAD+  (cytosol)
   Genes: WP_055470724.1

54. Gluconokinase, EC 2.7.1.12
   ATP + D-Gluconate → 6-Phospho-D-gluconate + ADP + H+  (cytosol)
   Genes: WP_055473787.1

55. Hydroxypyruvate reductase (NADH), EC 1.1.1.81
   H+ + Hydroxypyruvate + NADH → (R)-Glycerate + NAD+  (cytosol)
   Genes: WP_055472563.1

56. Ketoinositol reductase
   Myo-Inositol + NADP+ ⇌ H+ + NADPH + 2-Inosose  (cytosol)
   Genes: WP_055472649.1 or WP_055473826.1

57. B-galactosidase, EC 3.2.1.23
   H2O + Lactose → D-Galactose + D-Glucose  (cytosol)
   Genes: WP_055470154.1 or WP_055470669.1 or WP_055470819.1

58. B-galactosidase, EC 3.2.1.23
   H2O + Lactose → D-Galactose + D-Glucose  (periplasm)
   Genes: WP_055474208.1

59. Maltodextrin glucosidase (maltoheptaose), EC 3.2.1.20
   H2O + Maltoheptaose → D-Glucose + Maltohexaose  (cytosol)
   Genes: WP_055471464.1

60. Maltodextrin glucosidase (maltohexaose), EC 3.2.1.20
   H2O + Maltohexaose → D-Glucose + Maltopentaose  (cytosol)
   Genes: WP_055471464.1

61. Maltodextrin glucosidase (maltopentaose), EC 3.2.1.74
   H2O + Maltopentaose → D-Glucose + Maltotetraose  (cytosol)
   Genes: WP_055471464.1

62. Maltodextrin glucosidase (maltotetraose)
   H2O + Maltotetraose → D-Glucose + Maltotriose  (cytosol)
   Genes: WP_055471464.1

63. Maltodextrin glucosidase (maltotriose), EC 3.2.1.20
   H2O + Maltotriose → D-Glucose + Maltose  (cytosol)
   Genes: WP_055471464.1

64. Methylmalonyl-CoA mutase, EC 5.4.99.2
   Succinyl-CoA → (R)-Methylmalonyl-CoA  (cytosol)
   Genes: WP_055471839.1 or (WP_055471891.1 and WP_055471903.1) or (WP_055472149.1 and WP_055472150.1)

65. Methylmalonyl-CoA epimerase, EC 5.1.99.1
   (R)-Methylmalonyl-CoA ⇌ (S)-Methylmalonyl-CoA  (cytosol)
   Genes: WP_055474011.1

66. Ring 1,2-phenylacetyl-CoA epoxidase (NADPH)
   H+ + NADPH + O2 + Phenylacetyl-CoA → H2O + NADP+ + Ring 1,2-epoxyphenylacetyl-CoA  (cytosol)
   Genes: WP_055470954.1 and WP_055470955.1 and WP_055470956.1 and WP_055470957.1 and WP_079101062.1

67. Ring 1,2-epoxyphenylacetyl-CoA isomerase (oxepin-CoA forming)
   Ring 1,2-epoxyphenylacetyl-CoA ⇌ 2-oxepin-2(3H)-ylideneacetyl-CoA  (cytosol)
   Genes: WP_055473490.1

68. Oxepin-CoA hydrolase/ 3-oxo-5,6-dehydrosuberyl-CoA semialdehyde dehydrogenase (NADP+)
   2-oxepin-2(3H)-ylideneacetyl-CoA + 2 H2O + NADP+ → 3-oxo-5,6-dehydrosuberyl-CoA + 2 H+ + NADPH  (cytosol)

69. 3-oxo-5,6-dehydrosuberyl-CoA thiolase, EC 2.3.1.223
   3-oxo-5,6-dehydrosuberyl-CoA + CoA → 2,3-dehydroadipyl-CoA + Acetyl-CoA  (cytosol)
   Genes: WP_055471460.1 and WP_055473490.1

70. 2,3-dehydroadipyl-CoA hydratase, EC 4.2.1.17
   2,3-dehydroadipyl-CoA + H2O ⇌ (3S)-3-Hydroxyadipyl-CoA  (cytosol)
   Genes: WP_055472385.1 or WP_079101258.1

71. 3-hydroxyadipyl-CoA dehydrogenase (NAD+), EC 1.1.1.35
   (3S)-3-Hydroxyadipyl-CoA + NAD+ ⇌ H+ + NADH + 3-Oxoadipyl-CoA  (cytosol)

72. Acetyl-CoA:hexanoate-CoA transferase, EC 2.8.3.8
   Acetyl-CoA + Hexanoate (n-C6:0) → Acetate + Hexanoyl-CoA (n-C6:0CoA)  (cytosol)

73. Phosphoglycolate phosphatase, EC 3.1.3.18
   2-Phosphoglycolate + H2O → Glycolate + Phosphate  (cytosol)
   Genes: WP_055472294.1 or WP_055472418.1 or WP_079100924.1 or WP_079101111.1

74. Glycolate oxidase
   Glycolate + Ubiquinone-8 → Glyoxylate + Ubiquinol-8  (cytosol)
   Genes: WP_055473627.1

75. Glycolate oxidase
   Glycolate + Menaquinone 8 → Glyoxylate + Menaquinol 8  (cytosol)
   Genes: WP_055473627.1

76. Glycolate oxidase
   2-Demethylmenaquinone 8 + Glycolate → 2-Demethylmenaquinol 8 + Glyoxylate  (cytosol)
   Genes: WP_055473627.1

77. Phosphomannomutase, EC 5.4.2.8
   D-Mannose 1-phosphate ⇌ D-Mannose 6-phosphate  (cytosol)
   Genes: WP_055470260.1 or WP_055470908.1 or WP_055471702.1

78. Mannose 6-phosphate phosphatase
   H2O + D-Mannose 6-phosphate → D-Mannose + Phosphate  (cytosol)
   Genes: WP_055472781.1

79. Hexokinase (D-mannose:ATP), EC 2.7.1.7
   ATP + D-Mannose → ADP + H+ + D-Mannose 6-phosphate  (cytosol)

80. Phenylpropanoate Dioxygenase, EC 1.14.12.19
   H+ + NADH + O2 + Phenylpropanoate → Cis-3-(3-carboxyethyl)-3,5-cyclohexadiene-1,2-diol + NAD+  (cytosol)
   Genes: WP_055470385.1 and WP_055473910.1 and WP_079101122.1 and WP_079101123.1

81. 2,3-dihydroxyphenylpropionate dehydrogenase, EC 1.3.1.87
   Cis-3-(3-carboxyethyl)-3,5-cyclohexadiene-1,2-diol + NAD+ → 3-(2,3-Dihydroxyphenyl)propanoate + H+ + NADH  (cytosol)
   Genes: WP_055473991.1

82. Phosphate acetyltransferase, EC 2.3.1.8
   Phosphate + Propanoyl-CoA → CoA + Propanoyl phosphate  (cytosol)
   Genes: WP_055471494.1

83. Propionate kinase, EC 2.7.2.15
   ADP + Propanoyl phosphate ⇌ ATP + Propionate (n-C3:0)  (cytosol)
   Genes: WP_079101422.1

84. L-rhamnose isomerase, EC 5.3.1.14
   L-Rhamnose ⇌ L-Rhamnulose  (cytosol)
   Genes: WP_055473918.1

85. Rhamnulokinase, EC 2.7.1.5
   ATP + L-Rhamnulose → ADP + H+ + L-Rhamnulose 1-phosphate  (cytosol)
   Genes: WP_079101597.1

86. Rhamnulose-1-phosphate aldolase, EC 4.1.2.19
   L-Rhamnulose 1-phosphate ⇌ Dihydroxyacetone phosphate + L-Lactaldehyde  (cytosol)

87. Lactaldehyde dehydrogenase, EC 1.2.1.22
   H2O + L-Lactaldehyde + NAD+ → 2 H+ + L-Lactate + NADH  (cytosol)
   Genes: WP_055472440.1 or WP_055472880.1 or WP_055473729.1

88. Sucrose hydrolyzing enzyme, EC 3.2.1.48
   H2O + Sucrose → D-Fructose + D-Glucose  (cytosol)

89. Uridine hydrolase, EC 3.2.2.3
   H2O + Uridine → D-Ribose + Uracil  (cytosol)
   Genes: WP_055471243.1

90. 3-methyl-2-oxopentanoate dehydrogenase (ferredoxin)
   (S)-3-Methyl-2-oxopentanoate + CoA + Ferredoxin (oxidized form 4:2) ⇌ CO2 + H+ + 2-Methylbutanoyl-CoA + Ferredoxin (reduced form 4:2)  (cytosol)

91. Xylose isomerase, EC 5.3.1.5
   D-Xylose ⇌ D-Xylulose  (cytosol)
   Genes: WP_055472191.1

92. Xylulokinase, EC 2.7.1.17
   ATP + D-Xylulose → ADP + H+ + D-Xylulose 5-phosphate  (cytosol)
   Genes: WP_055471908.1 or WP_055473092.1

Subsystem: Alternate Carbon Metabolism